methylsalicylate degradation

Organism: Brassica rapa ssp. Pekinensis
Source: ChinesecabbageCyc enzyme list, placed on PMN pathways by enzyme name (computationally predicted pathway/genome database)

Identifier: PWY18C3-24
Pathway class: Metabolic Clusters; Phenylpropanoid Derivative Degradation
Linked pathways: methylsalicylate -> methylsalicylate biosynthesis
Expected taxonomic range: Magnoliopsida
Expected taxonomic range: Magnoliopsida
References: PMID 2088175, 11459065, 7858199, 17746925, 9489012, 12297650, 18631626, 8758979, 8624439, 17108957, 15337097, 17834449, 12837250, 22785561, 22699612, 19820324, 21535470, 25584724, 27303403, 20687805, 19131332, 17916738, 14673096, 12223676, 15668381, 20621100

Summary (from the reference record of this pathway):
The conversion of methylsalicylate to salicylate is part of the systemic acquired resistance (SAR) in plants. Plant defense is based on the interaction between pathogen and host on the molecular level, often referred to as gene-for-gene interaction [PMID 2088175] which elicits a response such as ion flux changes, increased production of reactive oxygen species (ROS) or the release/production of salicylate, nitric oxide and increased expression of pathogen related (PR) genes [PMID 11459065]. The hydroxybenzoate salicylate has been recognized as a stress hormone that functions as a signal in the SAR pathway in plants [PMID 7858199]. It has been proposed to be involved in the activation of plant defensive actions at both the infection as well as distal, uninfected sites, hence acting systemically. Plants attacked by pathogens often accumulate high amounts of salicylate [PMID 17746925]. Salicylate can be metabolized in plants in various ways and may occur as a methylated [PMID 9489012] (see methylsalicylate biosynthesis) or glucose conjugated compound [PMID 12297650] (compare also with phenylpropanoid volatiles glycoconjugation (tomato)). The expression of pathogen related (PR) genes in tobacco when infected with the tobacco mosaic virus (TMV) is similar to PR gene expressions after treatment with exogenous salicylate [PMID 18631626]. At the same time levels of methylsalicylate rise up in response to pathogen invasion. Aside from pathogen infections systemic acquired resistance (SAR) has been reported to be induced by a number of chemicals such as the above mentioned salicylate but also the synthetic compound acibenzolar-S-methyl [PMID 8758979] and at least for local resistance 2,2,2,2'-tetra-fluoroacetophenone [PMID 20687805, 19131332]. The former is widely used in agriculture because of its low toxicological impact on plants compared to commercially used pesticides [PMID 8624439]. The plant immune system is fine-tuned to attacks of pathogens and may respond directly or indirectly in various ways, for instance in form of a hypersensitive response (HR) [PMID 17108957]. There are still many open questions regarding the SAR immune response in plants but a clearer picture of the process has been obtained over the last years (reviewed in [PMID 7858199]). Although salicylate has been reported to be involved in many developmental processes in plants including thermogenesis [PMID 17834449] and stresses of biotic or abiotic nature the main focus of research was upon its role in plant immune responses and respective signaling pathways. The mechanism through which salicylate operates in the SAR immune response appears to be via methylsalicylate, which functions as a mobile signal in the phloem [PMID 17916738] and is re-converted to salicylate at the target issues by the action of the methylsalicylate esterase. The released salicylate then initiates the SAR response and induces the expression of NPR genes [PMID 15337097]. The latter, particularly NPR1 might be induced via redox changes [PMID 12837250] and has also been shown to interact with other NPR genes [PMID 22785561, 22699612]. However, not all immune responses in plants are upregulated in the same way. Some defense related pathways are responsive to salicylate but independent of NPR1 [PMID 19820324, 21535470]. Consequently, salicylate may not act as an receptor in the traditional sense but through many targets in various developmental processes related to biochemistry, physiology and pathology in plants and animals ([PMID 14673096, 25584724] and summarized in [PMID 27303403]). The purified methylsalicylate esterase from Nicotiana tabacum (SABP2) [PMID 12223676] was studied with respect to local and systemic resistance against the tobacco mosaic virus (TMV) [PMID 14673096]. Biochemical and structural research of the protein revealed the high affinity towards salicylate which allows the regulation of the enzyme at distal, unaffected tissues. The catalytic triad characteristic for the α/β hydrolase superfamily (Ser-81, His-238, and Asp-210) was present in SABP2 with Ser-81 being determined as essential for esterase activity [PMID 15668381]. The SABP2 encoded protein was shown to also catalyze the conversion of acibenzolar-S-methyl to acibenzolar. Interestingly, SABP2 silenced plants treated with acibenzolar-S-methyl (ASM) were unable to induce the expression of pathogenesis related (PR) genes, especially PR-1 whereas the same plants treated with the esterase product, i.e. acibenzolar elicit a SAR response. This indicates that the SABP2 encoded methylsalicylate esterase does not act as receptor in the SAR immune response but rather as a biochemical mediator in the SAR signaling pathway [PMID 20621100]. In contrast to tobacco which has very low concentrations of salicylate in non-induced tissues, potato (Solanum tuberosum) contains naturally rather high amounts of salicylate. Nevertheless, the methylsalicyl esterase (MES1) characterized from potato exhibited not only comparable biochemical properties but also, via its catalyzed reaction to form salicylate from methylsalicylate, elicited corresponding immune responses in this plant. In general, silencing of MES1 in Solanum tuberosum resulted in a different SAR, increased the level of methylsalicylate at induced leaves under concurrent decreased levels of salicylate at distal, untreated tissues and diminished the expression of pathogen-related (PR) genes, e.g. PR-1 [PMID 20687805].

Reaction steps:
1. methylsalicylate + H2O => H+ + salicylate + methanol (EC 3.1.1.1; RXNQT-4366)
   enzyme: methylsalicylate esterase, encoded by BRAA03G026610.3.5C, BRAA03G026620.3.5C, BRAA03G061670.3.5C, BRAA04G013310.3.5C, BRAA04G018270.3.5C, BRAA04G018280.3.5C, BRAA04G018290.3.5C, BRAA04G018300.3.5C, BRAA04G018310.3.5C, BRAA04G018320.3.5C, BRAA04G018330.3.5C, BRAA09G055890.3.5C, BRAA10G032880.3.5C, BRAA01G001850.3.5C
2. acibenzolar-S-methyl + H2O => acibenzolar + methanol (EC 3.1.1.1; RXN18C3-61)
   no enzyme is linked to this step in the database

Genes (14): BRAA03G026610.3.5C, BRAA03G026620.3.5C, BRAA03G061670.3.5C, BRAA04G013310.3.5C, BRAA04G018270.3.5C, BRAA04G018280.3.5C, BRAA04G018290.3.5C, BRAA04G018300.3.5C, BRAA04G018310.3.5C, BRAA04G018320.3.5C, BRAA04G018330.3.5C, BRAA09G055890.3.5C, BRAA10G032880.3.5C, BRAA01G001850.3.5C
